# Glutathione metabolism - Deinococcus puniceus
KEGG pathway dpu00480
Organism: Deinococcus puniceus (Prokaryotes > Bacteria > Deinococcota > Deinococcus)
Derived from the reference map by orthology, which does not show that the pathway is active here.
Class: Metabolism > Metabolism of other amino acids

Reactions
Glutathione => Cys-Gly + L-Glutamate. Glutathione + H2O <=> Cys-Gly + L-Glutamate (R00494, EC 3.4.19.13). Catalysed by gamma-glutamyltranspeptidase / glutathione hydrolase: SU48_06975.
Glutathione + L-Amino acid => (5-L-Glutamyl)-L-amino acid + Cys-Gly. Glutathione + L-Amino acid <=> Cys-Gly + (5-L-Glutamyl)-L-amino acid (R01262, EC 2.3.2.2). Catalysed by gamma-glutamyltranspeptidase / glutathione hydrolase: SU48_06975.
R-S-Glutathione => R-S-Cysteinylglycine + L-Glutamate. R-S-Glutathione + H2O <=> R-S-Cysteinylglycine + L-Glutamate (R03916, EC 2.3.2.2). Catalysed by gamma-glutamyltranspeptidase / glutathione hydrolase: SU48_06975.
NADP+ => NADPH. Isocitrate + NADP+ <=> 2-Oxoglutarate + CO2 + NADPH + H+ (R00267, EC 1.1.1.42). Catalysed by isocitrate dehydrogenase: SU48_00765, SU48_08740.
NADP+ => NADPH. 6-Phospho-D-gluconate + NADP+ <=> D-Ribulose 5-phosphate + CO2 + NADPH + H+ (R01528, EC 1.1.1.44). Catalysed by 6-phosphogluconate dehydrogenase: SU48_12940, SU48_08675.
NADP+ => NADPH. beta-D-Glucose 6-phosphate + NADP+ <=> D-Glucono-1,5-lactone 6-phosphate + NADPH + H+ (R02736, EC 1.1.1.363, 1.1.1.49). Catalysed by glucose-6-phosphate 1-dehydrogenase: SU48_12945.
